Organism: Crassaminicella indica 143-21, genome GCF_019203185.1 (Clostridia); 2 of 6 orthologous groups of one pathway present.

- PpsA, Phosphoenolpyruvate synthase/pyruvate phosphate dikinase (COG0574; EC 2.7.9.1;EC 2.7.9.2): KVH43_RS10090 (WP_218282409.1, 873 aa)
- PckA, Phosphoenolpyruvate carboxykinase, ATP-dependent (COG1866; EC 4.1.1.49): KVH43_RS06830 (WP_218281820.1, 549 aa)
Not found in this genome: PckG (COG1274), Fbp (COG0158), FbpC (COG3855), SuhB (COG0483)

Pathway or system: Gluconeogenesis.
